Aminosugar metabolism in Paeniclostridium sordellii R28058
Subsystem of AGORA2 Paeniclostridium sordellii R28058, a genome-scale metabolic model of Paeniclostridium sordellii R28058, version 2.01. It holds 15 reactions and 19 genes.
Reactions are grouped by the subsystem they have in other AGORA2 strains.

reaction | equation | compartment | EC | gene rule | PMID
UDP-N-Acetylglucosamine Diphosphorylase | N-Acetyl-D-glucosamine 1-phosphate + H+ + UTP → Diphosphate + UDP-N-acetyl-alpha-D-glucosamine(2-) | cytoplasm | 2.7.7.23 | Paeniclostridium_sordellii_R28058__.RAST.CDS.3425 and Paeniclostridium_sordellii_R28058__.RAST.CDS.3425 | -
UDP-N-acetylglucosamine 2-epimerase | UDP-N-acetyl-alpha-D-glucosamine(2-) ⇌ UDP-N-acetyl-D-mannosamine | cytoplasm | 5.1.3.14 | Paeniclostridium_sordellii_R28058__.RAST.CDS.2766 or Paeniclostridium_sordellii_R28058__.RAST.CDS.2323 or Paeniclostridium_sordellii_R28058__.RAST.CDS.2378 | -
beta-1,4-N-acetylmannosaminyltransferase | UDP-N-acetyl-D-mannosamine + Undecaprenyl diphospho N-acetyl-glucosamine ⇌ N-Acetyl-beta-D-mannosaminyl-1,4-N-acetyl-D- glucosaminyldiphosphoundecaprenol + H+ + UDP | cytoplasm | 2.4.1.187 | Paeniclostridium_sordellii_R28058__.RAST.CDS.2767 | -
UDP-N-acetyl-D-mannosamine oxidoreductase | H2O + 2 NAD+ + UDP-N-acetyl-D-mannosamine → 3 H+ + 2 NADH + UDP-N-acetyl-D-mannosaminouronate | cytoplasm | 1.1.1.336 | Paeniclostridium_sordellii_R28058__.RAST.CDS.1735 | -
UDP-N-acetyl-D-glucosamine 2-epimerase (Hydrolysis) | H2O + UDP-N-acetyl-alpha-D-glucosamine(2-) ⇌ N-acetyl-D-mannosamine + H+ + UDP | cytoplasm | 3.2.1.183, 5.1.3.14, 5.1.3.7 | Paeniclostridium_sordellii_R28058__.RAST.CDS.2766 or Paeniclostridium_sordellii_R28058__.RAST.CDS.2323 or Paeniclostridium_sordellii_R28058__.RAST.CDS.2378 | -
N-acetylneuraminate synthase | N-acetyl-D-mannosamine + H2O + Phosphoenolpyruvate → N-acetylneuraminate + phosphate | cytoplasm | 2.5.1.56, 4.1.3.19 | Paeniclostridium_sordellii_R28058__.RAST.CDS.2324 | -
N-Acetylneuraminate lyase | N-acetylneuraminate → N-acetyl-D-mannosamine + Pyruvate | cytoplasm | 4.1.3.3 | Paeniclostridium_sordellii_R28058__.RAST.CDS.2835 | -
N-Acetyl-D-Mannosamine Kinase | N-acetyl-D-mannosamine + ATP → N-acetyl-D-mannosamine 6-phosphate(2-) + ADP + H+ | cytoplasm | 2.7.1.60 | Paeniclostridium_sordellii_R28058__.RAST.CDS.3262 or Paeniclostridium_sordellii_R28058__.RAST.CDS.3251 or Paeniclostridium_sordellii_R28058__.RAST.CDS.2832 | -
N-acetylmannosamine 6-phosphate epimerase | N-acetyl-D-mannosamine 6-phosphate(2-) ⇌ N-acetyl-D-glucosamine 6-phosphate(2-) | cytoplasm | 5.1.3.9 | Paeniclostridium_sordellii_R28058__.RAST.CDS.2836 | -
N-Acetylglucosamine-6-Phosphate Deacetylase | N-acetyl-D-glucosamine 6-phosphate(2-) + H2O → Acetate + D-Glucosamine 6-phosphate | cytoplasm | 3.5.1.25 | Paeniclostridium_sordellii_R28058__.RAST.CDS.3600 | -
Glucosamine-6-Phosphate Deaminase | D-Glucosamine 6-phosphate + H2O → D-Fructose 6-phosphate + Ammonium | cytoplasm | 3.5.99.6 | Paeniclostridium_sordellii_R28058__.RAST.CDS.3601 | -
Glutamine-Fructose-6-Phosphate Transaminase | D-Fructose 6-phosphate + L-glutamine → D-Glucosamine 6-phosphate + L-glutamate | cytoplasm | 2.6.1.16 | Paeniclostridium_sordellii_R28058__.RAST.CDS.3174 | -
CMP Sialic Acid Synthase | N-acetylneuraminate + CTP → CMP-N-acetyl-beta-neuraminate(2-) + Diphosphate | cytoplasm | 2.7.7.43 | Paeniclostridium_sordellii_R28058__.RAST.CDS.2325 | -
UDP-N-Acetylglucosamine 4-Epimerase | UDP-N-acetyl-alpha-D-glucosamine(2-) ⇌ UDP-N-acetyl-D-galactosamine(2-) | cytoplasm | 5.1.3.7 | Paeniclostridium_sordellii_R28058__.RAST.CDS.2783 | -
UDP-N-acetylglucosamine 1-carboxyvinyltransferase (EC 2.5.1.7) | Phosphoenolpyruvate + UDP-N-acetyl-alpha-D-glucosamine(2-) ⇌ phosphate + UDP-N-acetyl-3-O-(1-carboxyvinyl)-D-glucosamine | cytoplasm | 2.5.1.7 | Paeniclostridium_sordellii_R28058__.RAST.CDS.2714 or Paeniclostridium_sordellii_R28058__.RAST.CDS.3176 | -